MapMan bin: Protein translocation > mitochondrion > inner mitochondrion membrane TIM translocation system > accessory PAM module > associated co-chaperone component Pam18
Species: Chenopodium quinoa
Database: MapMan bin assignment (MapMan store resource 546)
Identifier: 23.2.2.6.4
Parent bin: Protein translocation > mitochondrion > inner mitochondrion membrane TIM translocation system > accessory PAM module

Genes assigned to this bin (4):
aur62020777-ra, aur62027925-ra, aur62040043-ra, aur62027927-ra
